Methionine Metabolism in Roseateles depolymerans KCTC 42856
Subsystem of EMBL GEMs Roseateles depolymerans KCTC 42856, a genome-scale metabolic model of Roseateles depolymerans KCTC 42856. It holds 18 reactions and 14 genes.
The model file names no subsystems; reactions are grouped by the subsystem or pathway that their identifiers have in BiGG, VMH, KEGG or MetaCyc, so a group may be only a fragment of its pathway.

1. Adenosylhomocysteinase (AHCi), EC 3.3.1.1
   S-Adenosyl-L-homocysteine + H2O <-> Adenosine + L-Homocysteine  (cytosol)
   Genes: WP_058933676.1

2. Cystathionine beta synthase (CYSTS), EC 4.2.1.22
   L-Homocysteine + L-Serine -> L-Cystathionine + H2O  (cytosol)
   Genes: WP_083525193.1

3. Cystathionine g lyase (CYSTGL), EC 4.4.1.1
   L-Cystathionine + H2O -> 2-Oxobutanoate + L-Cysteine + Ammonium  (cytosol)
   Genes: WP_058933190.1

4. Metb1 (METB1), EC 2.5.1.48
   L-Cysteine + O Acetyl L homoserine -> Acetate + L-Cystathionine + H+  (cytosol)
   Genes: WP_058933190.1

5. Cystathionine b-lyase (CYSTL), EC 4.4.1.8
   L-Cystathionine + H2O -> L-Homocysteine + Ammonium + Pyruvate  (cytosol)
   Genes: WP_058935554.1 or WP_058935876.1

6. Methionine synthase (METS), EC 2.1.1.13
   5-Methyltetrahydrofolate + L-Homocysteine -> H+ + L-Methionine + 5,6,7,8-Tetrahydrofolate  (cytosol)
   Genes: WP_083525240.1

7. Methionine adenosyltransferase (METAT), EC 2.5.1.6
   ATP + H2O + L-Methionine -> S-Adenosyl-L-methionine + Phosphate + Diphosphate  (cytosol)
   Genes: WP_058933682.1

8. Methionine oxidation (spontaneous) (METOX1s)
   Hydrogen peroxide + L-Methionine -> H2O + L-Methionine Sulfoxide  (cytosol)
   Genes: none (spontaneous)

9. L-methionine-S-oxide reductase (METSOXR1), EC 1.8.4.14
   L-Methionine Sulfoxide + Reduced thioredoxin -> H2O + L-Methionine + Oxidized thioredoxin  (cytosol)
   Genes: WP_058935063.1

10. Methionine oxidation 2 (spontaneous) (METOX2s)
   Hydrogen peroxide + L-Methionine -> H2O + L-methionine-R-sulfoxide  (cytosol)
   Genes: none (spontaneous)

11. L-methionine-R-sulfoxide reductase (METSOXR2), EC 1.8.4.14
   L-methionine-R-sulfoxide + Reduced thioredoxin -> H2O + L-Methionine + Oxidized thioredoxin  (cytosol)
   Genes: WP_058934250.1 and WP_058934868.1

12. METS (METS_1), EC 2.1.1.13
   5-Methyltetrahydrofolate + L-Homocysteine -> L-Methionine + 5,6,7,8-Tetrahydrofolate  (cytosol)
   Genes: WP_083525240.1

13. O-succinylhomoserine lyase (L-cysteine) (SHSL1), EC 2.5.1.48
   L-Cysteine + O-Succinyl-L-homoserine -> L-Cystathionine + H+ + Succinate  (cytosol)
   Genes: WP_058933190.1

14. Homoserine O trans acetylase (HSERTA), EC 2.3.1.31
   Acetyl-CoA + L-Homoserine <-> CoA + O Acetyl L homoserine  (cytosol)
   Genes: WP_058935554.1 or WP_083525655.1 or (WP_058936876.1 and WP_058936877.1)

15. O acetylhomoserine  thiol  lyase (AHSERL2), EC 2.5.1.49
   Hydrogen sulfide + O Acetyl L homoserine -> Acetate + H+ + L-Homocysteine  (cytosol)
   Genes: WP_058933190.1 or WP_058935554.1 or WP_083525740.1

16. Homoserine O-succinyltransferase (HSST), EC 2.3.1.46
   L-Homoserine + Succinyl-CoA -> CoA + O-Succinyl-L-homoserine  (cytosol)

17. O-succinylhomoserine lyase (H2S) (SHSL2r), EC 2.5.1.48
   Hydrogen sulfide + O-Succinyl-L-homoserine -> H+ + L-Homocysteine + Succinate  (cytosol)
   Genes: WP_058933190.1 or WP_058935554.1

18. O succinylhomoserine lyase  elimination   reversible (SHSL4r), EC 4.2.99.9
   H2O + O-Succinyl-L-homoserine -> 2-Oxobutanoate + H+ + Ammonium + Succinate  (cytosol)
   Genes: WP_058933190.1